Organism: Algoriphagus ornithinivorans. Proteins placed by automatic annotation (unreviewed entries).

Sub-pathway: N(2)-acetyl-L-ornithine from L-glutamate
Step 2 of 4: acetylglutamate kinase (EC 2.7.2.8). Genes: argB (SAMN04488519_102428, A0A1I5CX69)
  N-acetyl-L-glutamate + ATP = N-acetyl-L-glutamyl 5-phosphate + ADP [RHEA:14629]
Step 3 of 4: N-acetyl-gamma-glutamyl-phosphate reductase (EC 1.2.1.38). Genes: argC (SAMN04488519_102425, A0A1I5CXV5)
  N-acetyl-L-glutamate 5-semialdehyde + phosphate + NADP(+) = N-acetyl-L-glutamyl 5-phosphate + NADPH + H(+) [RHEA:21588]

Sub-pathway: carbamoyl phosphate from bicarbonate
Step 1 of 1: carbamoyl-phosphate synthase (glutamine-hydrolyzing) (EC 6.3.5.5). Genes: carA (SAMN04488519_104325, A0A1I5FCV3)
  hydrogencarbonate + L-glutamine + 2 ATP + H2O = carbamoyl phosphate + L-glutamate + 2 ADP + phosphate + 2 H(+) [RHEA:18633]
  L-glutamine + H2O = L-glutamate + NH4(+) [RHEA:15889]

Sub-pathway: L-arginine from L-ornithine and carbamoyl phosphate
Step 3 of 3: argininosuccinate lyase (EC 4.3.2.1). Genes: argH (SAMN04488519_102430, A0A1I5CXM4)
  2-(N(omega)-L-arginino)succinate = fumarate + L-arginine [RHEA:24020]

Not placed at a step:
Member: N-succinylornithine carbamoyltransferase (EC 2.1.3.11). Genes: argF' (SAMN04488519_102427, A0A1I5CX51)
  N(2)-succinyl-L-ornithine + carbamoyl phosphate = N(2)-succinyl-L-citrulline + phosphate + H(+) [RHEA:25884]
Other members. Genes: SAMN04488519_102424 (A0A1I5CWX8)

Pathway: L-arginine biosynthesis (amino-acid biosynthesis) in Algoriphagus ornithinivorans.
